Chlorella Ohadii GEM (fayazsoleymani/c_ohadii_GEM): glutathione-mediated detoxification I
Organism: Chlorella ohadii
5 reactions and 9 genes.

1. cysteinylglycine-(S) conjugate dipeptidase;[Cys-Gly]-S-conjugate dipeptidase, EC 3.4.13.23
   CPD-6262 + H2O => glycine + S-Substituted-L-Cysteines  (cytoplasm)
   Genes: KAI7842047.1 or KAI7842048.1

2. glutathione S-conjugate transport;glutathione-S conjugate export, EC 7.6.2.3
   ATP + H2O => H+ + ADP + phosphate + S-Substituted-Glutathione  (lysosomeVacuole)
   Genes: KAI7840454.1 or KAI7843221.1 or KAI7845349.1

3. RXN-15124
   2-aminoprop-2-enoate => 2-iminopropanoate  (cytoplasm)

4. glutathione S-transferase;glutathione transferase_mitochondrion, EC 2.5.1.18
   glutathione + RX => S-Substituted-Glutathione + HX  (mitochondrion)
   Genes: KAI7842176.1 or KAI7842899.1 or KAI7846419.1

5. glutathione S-conjugate gamma-glutamate hydrolase;glutathioneS-conjugate gamma-glutamate hydrolase;glutathione-S-conjugate gamma-glutamate hydrolase;glutathione-S conjugate gamma-glutamyl hydrolase, EC 3.4.19.13
   S-Substituted-Glutathione + H2O => L-glutamate + CPD-6262  (mitochondrion)
   Genes: KAI7838520.1

Genes: KAI7842047.1, KAI7842048.1, KAI7838520.1, KAI7840454.1, KAI7843221.1, KAI7845349.1, KAI7842176.1, KAI7842899.1, KAI7846419.1